Organism: Cycloclasticus zancles 78-ME, genome GCF_000442595.1 (Gammaproteobacteria); 4 of 11 orthologous groups of one pathway present.

- SsnA, Cytosine deaminase (COG0402; EC 3.5.4.1): CYCME_RS05745 (WP_020932394.1, 444 aa)
  cytosine + H2O + H(+) = uracil + NH4(+)
- PyrR, Uracil phosphoribosyltransferase (COG2065; EC 2.4.2.9): CYCME_RS01355 (WP_015006952.1, 170 aa)
  UMP + diphosphate = 5-phospho-alpha-D-ribose 1-diphosphate + uracil
- NrdB, Ribonucleotide reductase beta subunit (COG0208; EC 1.17.4.1): CYCME_RS08210 (WP_020162053.1, 370 aa)
  a 2'-deoxyribonucleoside 5'-diphosphate + [thioredoxin]-disulfide + H2O = a ribonucleoside 5'-diphosphate + [thioredoxin]-dithiol
- NrdA, Ribonucleotide reductase alpha subunit (COG0209; EC 1.17.4.1): CYCME_RS08205 (WP_020932739.1, 930 aa), CYCME_RS08270 (WP_020932746.1, 717 aa)
  a 2'-deoxyribonucleoside 5'-diphosphate + [thioredoxin]-disulfide + H2O = a ribonucleoside 5'-diphosphate + [thioredoxin]-dithiol
Not found in this genome: Cdd (COG0295), Upp (COG0035), Udk (COG0572), DeoA (COG0213), Tdk (COG1435), Udp (COG2820), URH1 (COG1957)

Pathway or system: Pyrimidine salvage.
